2608999.3 (emmamglass/ProbioticsAndWomensHealth): Polycyclic aromatic hydrocarbon degradation
Organism: Cupriavidus cauae
5 reactions and 3 genes.
The model file names no subsystems; reactions are grouped by the subsystem or pathway that their identifiers have in BiGG, VMH, KEGG or MetaCyc, so a group may be only a fragment of its pathway.
Identifiers like sld:T261_2093 are KEGG genes, often of other species, which seem to stand in for this genome's matching genes.

1. 1-Hydroxy-2-Naphthoate,Nadh:Oxygen Oxidoreductase (2-Hydroxylating, Decarboxylating) (rxn03906_c), EC 1.14.13.1, 1.14.13.135
   1-Hydroxy-2-naphthoate + NADH + O2 + 2 H+ => 1,2-Naphthalenediol + H2O + NAD + CO2  (cytosol)
   Genes: sld:T261_2093

2. anthracene,NADH:oxygen oxidoreductase (1,2-hydroxylating) (rxn07518_c), EC 1.14.12.12
   Anthracene + NADH + O2 + H+ => cis-1,2-Anthracenediol + NAD  (cytosol)
   Genes: rpj:N234_28700 or rpj:N234_28715

3. R09159 (rxn16021_c), EC 1.14.12.12
   Benzpyrene + NADH + O2 + H+ => Benzo[a]pyrene-cis-9,10-dihydrodiol + NAD  (cytosol)
   Genes: rpj:N234_28700 or rpj:N234_28715

4. rxn11655 (rxn11655_c), EC 1.14.12.12
   Fluorene + NADH + O2 + H+ => (+)-(1R,2S)-cis-3,4-Dihydroxy-3,4-dihyd + NAD  (cytosol)
   Genes: rpj:N234_28700 or rpj:N234_28715

5. Fluorene,Nadh:Oxygen Oxidoreductase (rxn11654_c), EC 1.14.-.-, 1.14.12.-, 1.14.12.12
   NADH + O2 + H+ + Fluorene => 9-Fluorenol + H2O + NAD  (cytosol)
   Genes: rpj:N234_28700 or rpj:N234_28715

Genes: sld:T261_2093, rpj:N234_28700, rpj:N234_28715